L-glutamate biosynthesis via GLT pathway in Brenthis ino

Class: Amino-acid biosynthesis. Proteins placed by automatic annotation (unreviewed entries).

Sub-pathway: L-glutamate from 2-oxoglutarate and L-glutamine (NAD(+) route)
Step 1 of 1: glutamate synthase (NADH) (EC 1.4.1.14). Genes: BINO364_LOCUS14157 (A0A8J9V2B8)
  2 L-glutamate + NAD(+) = L-glutamine + 2-oxoglutarate + NADH + H(+) [RHEA:13753]
